Organism: Salvia bowleyana
Source: MapMan bin assignment (PLAZA 5.0)

Genes assigned to this bin (1):
- SalBow7G4773

MapMan bin: Protein biosynthesis > ribosome biogenesis > rRNA biosynthesis > post-transcriptional rRNA modification > methylation > rRNA adenosine dimethylase (DIM1B)
Identifier: 17.1.1.2.1.2
Parent bin: Protein biosynthesis > ribosome biogenesis > rRNA biosynthesis > post-transcriptional rRNA modification > methylation
